Selenocysteinyl-tRNA(Sec) biosynthesis in Ureibacillus chungkukjangi

Class: Aminoacyl-tRNA biosynthesis. Proteins placed by automatic annotation (unreviewed entries).

Sub-pathway: L-seryl-tRNA(Sec) from L-serine and tRNA(Sec)
Step 1 of 1: serine--tRNA ligase (EC 6.1.1.11). Genes: serS (BJ095_14010, A0A318TC19)
  tRNA(Ser) + L-serine + ATP = L-seryl-tRNA(Ser) + AMP + diphosphate + H(+) [RHEA:12292]
  tRNA(Sec) + L-serine + ATP = L-seryl-tRNA(Sec) + AMP + diphosphate + H(+) [RHEA:42580]
